Cell wall organisation > hemicellulose > xyloglucan > biosynthesis > 1,2-beta-galactosyltransferase (MUR3-like)
Physcomitrium patens, MapMan bin assignment (MapMan store resource 542)

Identifier: 21.2.1.1.3
Parent bin: Cell wall organisation > hemicellulose > xyloglucan > biosynthesis

Genes assigned to this bin (5):
pp3c16_19330v3.1, pp3c25_6620v3.1, pp3c26_14140v3.1, pp3c26_14180v3.1, pp3c3_2340v3.1
